# alkaptonuria pathway

Organism: Chinchilla lanigera
Source: Rat Genome Database Pathway Ontology annotations
Evidence codes: ISO sequence orthology

An autosomal recessive condition resulting from alterations in the metabolism of phenylalanine and tyrosine.

Genes annotated directly: ISO from SMPDB (17):
- Maoa (amine oxidase [flavin-containing] A)
- Comt (catechol-O-methyltransferase)
- Got1 (glutamic-oxaloacetic transaminase 1)
- Gstz1 (glutathione S-transferase zeta 1)
- Haao (3-hydroxyanthranilate 3,4-dioxygenase)
- Dbh (dopamine beta-hydroxylase)
- Ddc (dopa decarboxylase)
- Tat (tyrosine aminotransferase)
- Tyr (tyrosinase)
- Aldh3a1 (aldehyde dehydrogenase 3 family member A1)
- Pnmt (phenylethanolamine N-methyltransferase)
- Hpd (4-hydroxyphenylpyruvate dioxygenase)
- Fah (fumarylacetoacetate hydrolase)
- Aoc1 (amine oxidase copper containing 1)
- Mif (macrophage migration inhibitory factor)
- Dct (dopachrome tautomerase)
- Hgd (homogentisate 1,2-dioxygenase)

Identifier: PW:0002277
Synonyms: alkaptonuria disease pathway
Parent terms: is a inborn error of amino acid metabolism pathway
